Organism: Streptomyces caeruleatus. Proteins placed by automatic annotation (unreviewed entries).

Sub-pathway: L-homoserine from L-aspartate
Step 1 of 3: aspartate kinase (EC 2.7.2.4). Genes: AQJ67_37915 (A0A101TKQ5)
  L-aspartate + ATP = 4-phospho-L-aspartate + ADP [RHEA:23776]
Step 2 of 3: aspartate-semialdehyde dehydrogenase (EC 1.2.1.11). Genes: asd (AQJ67_37920, A0A101TKR7), asd (AQJ67_21505, A0A124I9F8)
  L-aspartate 4-semialdehyde + phosphate + NADP(+) = 4-phospho-L-aspartate + NADPH + H(+) [RHEA:24284]
Step 3 of 3: homoserine dehydrogenase (EC 1.1.1.3). Genes: AQJ67_09770 (A0A101U5X9)
  L-homoserine + NAD(+) = L-aspartate 4-semialdehyde + NADH + H(+) [RHEA:15757]
  L-homoserine + NADP(+) = L-aspartate 4-semialdehyde + NADPH + H(+) [RHEA:15761]

Sub-pathway: L-methionine from L-homocysteine (MetH route)
Step 1 of 1: methionine synthase (EC 2.1.1.13). Genes: AQJ67_31440 (A0A101TS30)
  (6S)-5-methyl-5,6,7,8-tetrahydrofolate + L-homocysteine = (6S)-5,6,7,8-tetrahydrofolate + L-methionine [RHEA:11172]

Pathway: L-methionine biosynthesis via de novo pathway (amino-acid biosynthesis) in Streptomyces caeruleatus.
